One subsystem of Path2Models BMID000000141186, a genome-scale metabolic model of Listeria innocua serovar 6a (strain CLIP 11262): 3 reactions and 2 genes.
The model assigns no subsystems; reactions are grouped by the KEGG pathway of their KEGG reaction, so a group may be only a fragment of its pathway. Arrows are two-way because the pipeline did not curate directions.

reaction | equation | compartment | EC | gene rule | PMID
2-phenylacetamide amidohydrolase | H(+) + H2O + 2-phenylacetamide <=> H(+) + NH4(+) + phenylacetate | intracellular | 3.5.1.4 | LIN_RS04315 [lin0842] | -
R05551 | H2O + acrylamide <=> acrylate + NH4(+) | intracellular | 3.5.1.4, 3.5.1.49 | LIN_RS04315 [lin0842] | -
R05508 | (S)-lactate + acetyl-CoA(4-) <=> lactoyl-CoA(4-) + acetate | intracellular | 2.8.3.1 | LIN_RS11700 [lin2275] | -

Subsystem: Styrene degradation